Phylloquinone biosynthesis in Candidatus Synechococcus spongiarum

Class: Cofactor biosynthesis. Proteins placed by automatic annotation (unreviewed entries).

Member: 2-succinyl-5-enolpyruvyl-6-hydroxy-3-cyclohexene-1-carboxylic-acid synthase (EC 2.2.1.9). Genes: menD (FLM9_1196, A0A170TCU8)
  isochorismate + 2-oxoglutarate + H(+) = 5-enolpyruvoyl-6-hydroxy-2-succinyl-cyclohex-3-ene-1-carboxylate + CO2 [RHEA:25593]
Member: 1,4-dihydroxy-2-naphthoyl-CoA synthase (EC 4.1.3.36). Genes: menB (FLM9_1197, A0A170TCX0)
  2-succinylbenzoyl-CoA + H(+) = 1,4-dihydroxy-2-naphthoyl-CoA + H2O [RHEA:26562]
Member: demethylphylloquinol methyltransferase (EC 2.1.1.329). Genes: menG (FLM9_540, A0A164Z464)
  demethylphylloquinol + S-adenosyl-L-methionine = phylloquinol + S-adenosyl-L-homocysteine + H(+) [RHEA:40551]
Member: 2-carboxy-1,4-naphthoquinone phytyltransferase (EC 2.5.1.130). Genes: menA (FLM9_1250, A0A171DHB8)
  2-carboxy-1,4-naphthoquinone + phytyl diphosphate + H(+) = demethylphylloquinone + CO2 + diphosphate [RHEA:47740]
